# Amino acid metabolism > biosynthesis > shikimate family > tryptophan > tryptophan synthase heterodimer > subunit beta

Organism: Saccharum spontaneum
Source: MapMan bin assignment (PLAZA 5.0)

Genes assigned to this bin (4):
- Sspon.06G0011870-4D
- Sspon.06G0011870-3C
- Sspon.06G0011870-1A
- Sspon.06G0011870-2B

Identifier: 4.1.5.3.5.2
Parent bin: Amino acid metabolism > biosynthesis > shikimate family > tryptophan > tryptophan synthase heterodimer
